A KEGG organism pathway
Organism: Sphingobium amiense (Prokaryotes > Bacteria > Alphaproteobacteria > Sphingobium)
The steps and any description are KEGG's general ones. This genome's genes are matched to them by orthology.

Reaction sequence 1:
1) UDP-glucose => UDP-glucuronate. UDP-glucose + H2O + 2 NAD+ <=> UDP-glucuronate + 2 NADH + 2 H+ (R00286, EC 1.1.1.22). Catalysed by UDPglucose 6-dehydrogenase: SAMIE_1026610, SAMIE_1032430.
2) UDP-glucuronate <=> UDP-D-galacturonate (R01385, EC 5.1.3.6). Catalysed by UDP-glucuronate 4-epimerase: SAMIE_1032270.

Further reactions:
  L-Gulonate <=> L-Gulono-1,4-lactone. L-Gulono-1,4-lactone + H2O <=> L-Gulonate (R02933, EC 3.1.1.17). Catalysed by gluconolactonase: SAMIE_1002070.
  D-Glucuronolactone <=> D-Glucarate. D-Glucuronolactone + NAD+ + 2 H2O <=> D-Glucarate + NADH + H+ (R02957, EC 1.2.1.3). Catalysed by aldehyde dehydrogenase (NAD+): SAMIE_1019030, SAMIE_1034750, hqdC (SAMIE_4000320).
  2,5-Dioxopentanoate <=> 2-Oxoglutarate. 2,5-Dioxopentanoate + NADP+ + H2O <=> 2-Oxoglutarate + NADPH + H+ (R00264, EC 1.2.1.26, 1.2.1.3). Catalysed by aldehyde dehydrogenase (NAD+): SAMIE_1019030, SAMIE_1034750, hqdC; 2,5-dioxopentanoate dehydrogenase: SAMIE_1002340.

Name of this pathway: Ascorbate and aldarate metabolism - Sphingobium amiense
KEGG pathway sami00053
Class: Metabolism > Carbohydrate metabolism

Modules complete in this genome:
  UDP-GlcA/GalA biosynthesis, UDP-Glc => UDP-GlcA => UDP-GalA (M00999)
